Organism: Glaciecola 4H-3-7YE-5 4H-3-7YE-5, genome GCA_000212335.1 (Gammaproteobacteria); 9 of 10 orthologous groups of one pathway present.

- PyrB, Asparta (COG0540; Hte carbamoyltransferase, catalytic subunit): Glaag_0573 (AEE21536.1, 334 aa)
- PyrC, Dihydroorotase (COG0418; EC 3.5.2.3): Glaag_0655 (AEE21618.1, 343 aa)
  (S)-dihydroorotate + H2O = N-carbamoyl-L-aspartate + H(+)
- PyrD, Dihydroorotate dehydrogenase (COG0167; EC 1.3.5.2): Glaag_2251 (AEE23196.1, 335 aa)
  (S)-dihydroorotate + a quinone = orotate + a quinol
- PyrE, Orotate phosphoribosyltransferase (COG0461; EC 2.4.2.10): Glaag_4240 (AEE25163.1, 217 aa)
  orotidine 5'-phosphate + diphosphate = orotate + 5-phospho-alpha-D-ribose 1-diphosphate
- PyrF, Orotidine-5'-phosphate decarboxylase (COG0284; EC 4.1.1.23): Glaag_2513 (AEE23455.1, 231 aa)
  orotidine 5'-phosphate + H(+) = UMP + CO2
- Adk, Adenylate kinase (COG0563; EC 2.7.4.3): Glaag_0574 (AEE21537.1, 168 aa), Glaag_1430 (AEE22389.1, 214 aa)
  AMP + ATP = 2 ADP
- PyrH, Uridylate kinase (COG0528; EC 2.7.4.22): Glaag_3152 (AEE24086.1, 247 aa)
  UMP + ATP = UDP + ADP
- Ndk, Nucleoside diphosphate kinase (COG0105; EC 2.7.4.6): Glaag_1202 (AEE22163.1, 143 aa)
  (1) a ribonucleoside 5'-diphosphate + ATP = a ribonucleoside 5'-triphosphate + ADP. (2) a 2'-deoxyribonucleoside 5'-diphosphate + ATP = a 2'-deoxyribonucleoside 5'-triphosphate + ADP
- PyrG, CTP synthase (UTP-ammonia lyase) (COG0504; EC 6.3.4.2): Glaag_1088 (AEE22049.1, 543 aa)
  UTP + L-glutamine + ATP + H2O = CTP + L-glutamate + ADP + phosphate + 2 H(+)
Not found in this genome: AllB (COG0044)

Pathway or system: Pyrimidine biosynthesis.
